A KEGG organism pathway
Organism: Halomonas alkalicola (Prokaryotes > Bacteria > other Gammaproteobacteria > Halomonas)
Projected from a reference pathway through KEGG orthologs, so not all of it need apply to this organism.
Only part of this genome's gene assignments is listed here.

Genes
- B6N23_14480: flagellin FliC [K02406]
- fliD (B6N23_14450): flagellar hook-associated protein 2 [K02407]
- fliD (B6N23_14455): flagellar hook-associated protein 2 [K02407]
- rpoD (B6N23_06455): RNA polymerase primary sigma factor [K03086]

This pathway is Flagellar assembly - Halomonas alkalicola.
KEGG pathway halw02040
Class: Cellular Processes > Cell motility
